Urea cycle in Elysia chlorotica

Class: Nitrogen metabolism. Proteins placed by automatic annotation (unreviewed entries).

Sub-pathway: (N(omega)-L-arginino)succinate from L-aspartate and L-citrulline
Step 1 of 1: argininosuccinate synthase (EC 6.3.4.5). Genes: EGW08_023540 (A0A433SIF6)
  L-citrulline + L-aspartate + ATP = 2-(N(omega)-L-arginino)succinate + AMP + diphosphate + H(+) [RHEA:10932]

Sub-pathway: L-ornithine and urea from L-arginine
Step 1 of 1: arginase (EC 3.5.3.1). Genes: EGW08_007326 (A0A3S1C7C7), EGW08_000093 (A0A433UE52)
  L-arginine + H2O = urea + L-ornithine [RHEA:20569]

Not placed at a step:
Other members. Genes: EGW08_001489 (A0A3S1BTA0)
